Pathway: Galactose metabolism - Actibacterium sp. EMB200-NS6
KEGG pathway con00052
Organism: Actibacterium sp. EMB200-NS6 (Prokaryotes > Bacteria > Alphaproteobacteria > Actibacterium)
Genes are placed on KEGG's reference pathway by orthology. The organism may not use every step.
Only part of this genome's gene assignments is listed here.
Class: Metabolism > Carbohydrate metabolism

## UDP-Galf biosynthesis, UDP-Glc => UDP-Galf (module M01004, complete in this genome)
1) UDP-glucose <=> UDP-alpha-D-galactose (R00291, EC 5.1.3.2). Catalysed by UDP-glucose 4-epimerase: TQ29_00475, TQ29_05115, TQ29_08380, TQ29_09885, TQ29_11555.
2) UDP-alpha-D-galactose <=> UDP-alpha-D-galactofuranose (R00505, EC 5.4.99.9). Catalysed by UDP-galactopyranose mutase: TQ29_17395.

## Further reactions
  2-Dehydro-3-deoxy-D-galactonate => 2-Dehydro-3-deoxy-6-phospho-D-galactonate. ATP + 2-Dehydro-3-deoxy-D-galactonate <=> ADP + 2-Dehydro-3-deoxy-6-phospho-D-galactonate (R03387, EC 2.7.1.58). Catalysed by 2-dehydro-3-deoxygalactonokinase: TQ29_13610.
  D-Tagatose 6-phosphate <=> D-Tagatose 1,6-bisphosphate. D-Tagatose 6-phosphate + ATP <=> D-Tagatose 1,6-bisphosphate + ADP (R03236, EC 2.7.1.11). Catalysed by 6-phosphofructokinase 2: TQ29_10050.
  D-Tagatose 6-phosphate <=> D-Tagatose 1,6-bisphosphate. CTP + D-Tagatose 6-phosphate <=> CDP + D-Tagatose 1,6-bisphosphate (R03237, EC 2.7.1.11). Catalysed by 6-phosphofructokinase 2: TQ29_10050.
  D-Tagatose 6-phosphate <=> D-Tagatose 1,6-bisphosphate. UTP + D-Tagatose 6-phosphate <=> UDP + D-Tagatose 1,6-bisphosphate (R03238, EC 2.7.1.11). Catalysed by 6-phosphofructokinase 2: TQ29_10050.
  D-Tagatose 6-phosphate <=> D-Tagatose 1,6-bisphosphate. ITP + D-Tagatose 6-phosphate <=> IDP + D-Tagatose 1,6-bisphosphate (R03239, EC 2.7.1.11). Catalysed by 6-phosphofructokinase 2: TQ29_10050.
  alpha-D-Glucose <=> alpha-D-Glucose 6-phosphate. ATP + alpha-D-Glucose <=> ADP + alpha-D-Glucose 6-phosphate (R01786, EC 2.7.1.2). Catalysed by glucokinase: TQ29_07615.
  Sucrose => D-Glucose + D-Fructose. Sucrose + H2O <=> D-Fructose + D-Glucose (R00801, EC 3.2.1.20). Catalysed by alpha-glucosidase: TQ29_19365.
  D-Glucose 1-phosphate <=> UDP-glucose. UTP + D-Glucose 1-phosphate <=> Diphosphate + UDP-glucose (R00289, EC 2.7.7.9). Catalysed by UTP--glucose-1-phosphate uridylyltransferase: TQ29_00470.
  D-Glucose 1-phosphate <=> alpha-D-Glucose 6-phosphate (R00959, EC 5.4.2.2). Catalysed by phosphoglucomutase: TQ29_12860.

## Modules complete in this genome
  UDP-Galf biosynthesis, UDP-Glc => UDP-Galf (M01004)
